MapMan bin: Phytohormone action > strigolactone > biosynthesis > carotenoid isomerase (DWARF27)
Species: Brassica napus
Database: MapMan bin assignment (PLAZA 5.0)
Identifier: 11.9.1.1
Parent bin: Phytohormone action > strigolactone > biosynthesis

Genes assigned to this bin (2):
- C08p52950
- A09p68380
